(R)-pantothenate biosynthesis in Geodermatophilus obscurus DSM 43160

Class: Cofactor biosynthesis. Proteins placed by automatic annotation (unreviewed entries).

Sub-pathway: (R)-pantoate from 3-methyl-2-oxobutanoate
Step 1 of 2: 3-methyl-2-oxobutanoate hydroxymethyltransferase (EC 2.1.2.11). Genes: panB (Gobs_3402, D2SAW9)
  (6R)-5,10-methylene-5,6,7,8-tetrahydrofolate + 3-methyl-2-oxobutanoate + H2O = 2-dehydropantoate + (6S)-5,6,7,8-tetrahydrofolate [RHEA:11824]
Step 2 of 2: 2-dehydropantoate 2-reductase (EC 1.1.1.169). Genes: Gobs_3881 (D2SDA3)
  (R)-pantoate + NADP(+) = 2-dehydropantoate + NADPH + H(+) [RHEA:16233]

Sub-pathway: beta-alanine from L-aspartate
Step 1 of 1: aspartate 1-decarboxylase (EC 4.1.1.11). Genes: panD (Gobs_0633, D2S7B1)
  L-aspartate + H(+) = beta-alanine + CO2 [RHEA:19497]

Sub-pathway: (R)-pantothenate from (R)-pantoate and beta-alanine
Step 1 of 1: pantoate--beta-alanine ligase (AMP-forming) (EC 6.3.2.1). Genes: panC (Gobs_0632, D2S7B0)
  (R)-pantoate + beta-alanine + ATP = (R)-pantothenate + AMP + diphosphate + H(+) [RHEA:10912]
